MapMan bin: Protein biosynthesis > aminoacyl-tRNA synthetase activities > serine-tRNA ligase
Species: Acer truncatum
Database: MapMan bin assignment (PLAZA 5.0)
Identifier: 17.2.18
Parent bin: Protein biosynthesis > aminoacyl-tRNA synthetase activities

Genes assigned to this bin (2):
- Atru.chr8.1410
- Atru.chr13.1122
